Methylglyoxal Metabolism in Enteractinococcus helveticum UASWS1574
Subsystem of EMBL GEMs Enteractinococcus helveticum UASWS1574, a genome-scale metabolic model of Enteractinococcus helveticum UASWS1574. It holds 3 reactions and 6 genes.
The model file names no subsystems; reactions are grouped by the subsystem or pathway that their identifiers have in BiGG, VMH, KEGG or MetaCyc, so a group may be only a fragment of its pathway.

1. Hydroxyacylglutathione hydrolase (GLYOX), EC 3.1.2.6
   H2O + (R)-S-Lactoylglutathione → Reduced glutathione + H+ + D-Lactate  (cytosol)
   Genes: WP_043058354.1 or WP_043058357.1

2. Methylglyoxal synthase (MGSA), EC 4.2.3.3
   Dihydroxyacetone phosphate → Methylglyoxal + Phosphate  (cytosol)
   Genes: WP_052504903.1 (can also be spontaneous)

3. Aldose reductase (methylglyoxal) (ALR2), EC 1.1.1.-
   H+ + Methylglyoxal + Nicotinamide adenine dinucleotide phosphate - reduced → Acetol + Nicotinamide adenine dinucleotide phosphate  (cytosol)
   Genes: WP_043055807.1 or WP_043056908.1 or WP_043057921.1